TRNA-queuosine biosynthesis in Hallerella succinigenes

Class: tRNA modification. Proteins placed by automatic annotation (unreviewed entries).

Member: preQ1 synthase (EC 1.7.1.13). Genes: queF (BGX16_2296, A0A2M9A9H3)
  7-aminomethyl-7-carbaguanine + 2 NADP(+) = 7-cyano-7-carbaguanine + 2 NADPH + 3 H(+) [RHEA:13409]
Member: tRNA-guanosine(34) preQ1 transglycosylase (EC 2.4.2.29). Genes: tgt (BGX16_2553, A0A2M9A9V4), tgt (BGX16_2847, A0A2M9AAT4)
  7-aminomethyl-7-carbaguanine + guanosine(34) in tRNA = 7-aminomethyl-7-carbaguanosine(34) in tRNA + guanine [RHEA:24104]
Member: S-adenosylmethionine:tRNA ribosyltransferase-isomerase (EC 2.4.99.17). Genes: queA (BGX16_1135, A0A2M9A6C8)
  7-aminomethyl-7-carbaguanosine(34) in tRNA + S-adenosyl-L-methionine = epoxyqueuosine(34) in tRNA + adenine + L-methionine + 2 H(+) [RHEA:32155]
Member: epoxyqueuosine reductase (EC 1.17.99.6). Genes: queH (BGX16_1942, A0A2M9A8A2)
  epoxyqueuosine(34) in tRNA + AH2 = queuosine(34) in tRNA + A + H2O [RHEA:32159]
